Organism: Sphaerulina musiva SO2202. Proteins placed by automatic annotation (unreviewed entries).

Sub-pathway: L-valine from pyruvate
Step 1 of 4: acetolactate synthase (EC 2.2.1.6). Genes: SEPMUDRAFT_150058 (M3CD82)
  2 pyruvate + H(+) = (2S)-2-acetolactate + CO2 [RHEA:25249]
Step 2 of 4: ketol-acid reductoisomerase (NADP(+)) (EC 1.1.1.86); ketol-acid reductoisomerase [NAD(P)(+)] (EC 1.1.1.383). Genes: SEPMUDRAFT_147955 (M3B2Y3)
  (2R)-2,3-dihydroxy-3-methylbutanoate + NADP(+) = (2S)-2-acetolactate + NADPH + H(+) [RHEA:22068]
  (2R,3R)-2,3-dihydroxy-3-methylpentanoate + NADP(+) = (S)-2-ethyl-2-hydroxy-3-oxobutanoate + NADPH + H(+) [RHEA:13493]
Step 3 of 4: dihydroxy-acid dehydratase (EC 4.2.1.9). Genes: SEPMUDRAFT_148729 (M3B110)
  (2R)-2,3-dihydroxy-3-methylbutanoate = 3-methyl-2-oxobutanoate + H2O [RHEA:24809]
  (2R,3R)-2,3-dihydroxy-3-methylpentanoate = (S)-3-methyl-2-oxopentanoate + H2O [RHEA:27694]
Step 3 of 4: dihydroxy-acid dehydratase (EC 4.2.1.9). Genes: SEPMUDRAFT_148243 (M3C2S5)
  (2R,3R)-2,3-dihydroxy-3-methylpentanoate = (S)-3-methyl-2-oxopentanoate + H2O [RHEA:27694]
  (2R)-2,3-dihydroxy-3-methylbutanoate = 3-methyl-2-oxobutanoate + H2O [RHEA:24809]

Not placed at a step:
Other members. Genes: SEPMUDRAFT_152041 (M3CXG2)

Pathway: L-valine biosynthesis (amino-acid biosynthesis) in Sphaerulina musiva SO2202.
